Homologous recombination - Pseudomonas silesiensis
KEGG pathway psil03440
Organism: Pseudomonas silesiensis (Prokaryotes > Bacteria > other Gammaproteobacteria > Pseudomonas)
Genes are placed on KEGG's reference pathway by orthology. The organism may not use every step.
Class: Genetic Information Processing > Replication and repair

[Genes]
- PMA3_04520: single-stranded-DNA-specific exonuclease RecJ [K07462; EC 3.1.-.-]
- PMA3_27100: single-stranded DNA-binding protein [K03111]
- PMA3_30080: DNA replication/repair protein RecF [K03629]
- PMA3_04380: DNA repair protein RecO [K03584]
- recR (PMA3_07470): recombination protein RecR [K06187]
- PMA3_04995: DNA recombination/repair protein RecA [K03553]
- PMA3_00005: DNA polymerase I [K02335; EC 2.7.7.7]
- PMA3_23245: Holliday junction DNA helicase RuvA [K03550]
- ruvB (PMA3_23240): Holliday junction DNA helicase RuvB [K03551; EC 5.6.2.4]
- PMA3_23250: crossover junction endodeoxyribonuclease RuvC [K01159; EC 3.1.21.10]
- PMA3_16035: hypothetical protein [K01159; EC 3.1.21.10]
- PMA3_29580: ATP-dependent DNA helicase RecG [K03655; EC 5.6.2.4]
- PMA3_25875: exodeoxyribonuclease V subunit beta [K03582; EC 3.1.11.5]
- PMA3_25880: exodeoxyribonuclease V subunit gamma [K03583; EC 3.1.11.5]
- PMA3_25870: exodeoxyribonuclease V subunit alpha [K03581; EC 3.1.11.5]
- PMA3_04895: DNA polymerase III subunit alpha [K02337; EC 2.7.7.7]
- PMA3_30075: DNA polymerase III subunit beta [K02338; EC 2.7.7.7]
- PMA3_20275: hypothetical protein [K02343; EC 2.7.7.7]
- PMA3_02670: DNA polymerase III subunit delta [K02340; EC 2.7.7.7]
- PMA3_06640: DNA polymerase III subunit delta' [K02341; EC 2.7.7.7]
- PMA3_02870: DNA polymerase III subunit epsilon [K02342; EC 2.7.7.7]
- PMA3_15365: DNA polymerase III subunit epsilon [K02342; EC 2.7.7.7]
- PMA3_27825: DNA polymerase III subunit epsilon [K02342; EC 2.7.7.7]
- PMA3_04340: DNA polymerase III subunit chi [K02339; EC 2.7.7.7]
- PMA3_01455: primosomal protein N' [K04066; EC 5.6.2.4]
